A KEGG organism pathway
Organism: Ectopseudomonas composti ODT-54
Projected from a reference pathway through KEGG orthologs, so not all of it need apply to this organism.
Only part of this genome's gene assignments is listed here.

Reactions
5-Carboxy-2-pentenoyl-CoA => (3S)-3-Hydroxyadipyl-CoA. 5-Carboxy-2-pentenoyl-CoA + H2O <=> (3S)-3-Hydroxyadipyl-CoA (R06942, EC 4.2.1.17). Catalysed by 3-hydroxyacyl-CoA dehydrogenase / enoyl-CoA hydratase / 3-hydroxybutyryl-CoA epimerase / enoyl-CoA isomerase: fadB (L0Y47_08490).
(3S)-3-Hydroxyadipyl-CoA => 3-Oxoadipyl-CoA. (3S)-3-Hydroxyadipyl-CoA + NAD+ <=> 3-Oxoadipyl-CoA + NADH + H+ (R06941, EC 1.1.1.35). Catalysed by 3-hydroxyacyl-CoA dehydrogenase / enoyl-CoA hydratase / 3-hydroxybutyryl-CoA epimerase / enoyl-CoA isomerase: fadB.

Name of this pathway: Caprolactam degradation - Ectopseudomonas composti ODT-54
KEGG pathway ecop00930
Class: Metabolism > Xenobiotics biodegradation and metabolism
